1,4-dihydroxy-2-naphthoate biosynthesis in Mycobacterium paraseoulense

Class: Quinol/quinone metabolism. Proteins placed by automatic annotation (unreviewed entries).

Sub-pathway: 1,4-dihydroxy-2-naphthoate from chorismate
Step 2 of 7: 2-succinyl-5-enolpyruvyl-6-hydroxy-3-cyclohexene-1-carboxylic-acid synthase (EC 2.2.1.9). Genes: menD (BST39_10770, A0A1X0IBZ8)
  isochorismate + 2-oxoglutarate + H(+) = 5-enolpyruvoyl-6-hydroxy-2-succinyl-cyclohex-3-ene-1-carboxylate + CO2 [RHEA:25593]
Step 4 of 7: o-succinylbenzoate synthase (EC 4.2.1.113). Genes: menC (BST39_10780, A0A1X0IBY0)
  (1R,6R)-6-hydroxy-2-succinyl-cyclohexa-2,4-diene-1-carboxylate = 2-succinylbenzoate + H2O [RHEA:10196]
Step 6 of 7: 1,4-dihydroxy-2-naphthoyl-CoA synthase (EC 4.1.3.36). Genes: menB (BST39_10810, A0A1X0IC13)
  2-succinylbenzoyl-CoA + H(+) = 1,4-dihydroxy-2-naphthoyl-CoA + H2O [RHEA:26562]
